Organism: Thermoanaerobaculum aquaticum. Proteins placed by automatic annotation (unreviewed entries).

Sub-pathway: 7,8-dihydroneopterin triphosphate from GTP
Step 1 of 1: GTP cyclohydrolase I (EC 3.5.4.16). Genes: folE (EG19_02495, A0A062XMS5)
  GTP + H2O = 7,8-dihydroneopterin 3'-triphosphate + formate + H(+) [RHEA:17473]

Pathway: 7,8-dihydroneopterin triphosphate biosynthesis (cofactor biosynthesis) in Thermoanaerobaculum aquaticum.
